One subsystem of Minicystis-rosea (paromita98/RECONSTRUCTION-OF-GENOME-SCALE-METABOLIC-MODEL), a genome-scale metabolic model of Minicystis rosea: 4 reactions and 1 gene.

reaction | equation | compartment | EC | gene rule | PMID
Coniferyl aldehyde:NAD oxidoreductase | H2O + NAD + Ferulaldehyde → 2 H+ + NADH + Ferulate | cytosol | 1.2.1.68 | NZ_CP016211_1_2847155_2848513 | -
Coniferyl aldehyde:NADP oxidoreductase | H2O + NADP + Ferulaldehyde → 2 H+ + NADPH + Ferulate | cytosol | 1.2.1.68 | NZ_CP016211_1_2847155_2848513 | -
sinapoyl aldehyde:NAD oxidoreductase | H2O + NAD + Sinapaldehyde → 2 H+ + NADH + Sinapate | cytosol | 1.2.1.68 | NZ_CP016211_1_2847155_2848513 | -
sinapoyl aldehyde:NADP oxidoreductase | H2O + NADP + Sinapaldehyde ⇌ 2 H+ + NADPH + Sinapate | cytosol | 1.2.1.68 | NZ_CP016211_1_2847155_2848513 | -

Subsystem: ferulate and sinapate biosynthesis